Pathway: Galactose metabolism - Odocoileus virginianus (white-tailed deer)
KEGG pathway ovr00052
Organism: Odocoileus virginianus (white-tailed deer) (Eukaryotes > Animals > Mammals > Artiodactyla)
The steps and any description are KEGG's general ones. This genome's genes are matched to them by orthology.
Class: Metabolism > Carbohydrate metabolism

[Galactose degradation, Leloir pathway, galactose => alpha-D-glucose-1P (module M00632, complete in this genome)]
1) D-Galactose <=> alpha-D-Galactose (R10619, EC 5.1.3.3). Catalysed by aldose 1-epimerase: GALM (110139437).
2) alpha-D-Galactose => alpha-D-Galactose 1-phosphate. ATP + alpha-D-Galactose <=> ADP + alpha-D-Galactose 1-phosphate (R01092, EC 2.7.1.6). Catalysed by galactokinase: GALK1 (110132434).
3) alpha-D-Galactose 1-phosphate + UDP-glucose <=> UDP-alpha-D-galactose + D-Glucose 1-phosphate. UDP-glucose + alpha-D-Galactose 1-phosphate <=> D-Glucose 1-phosphate + UDP-alpha-D-galactose (R00955, EC 2.7.7.12). Catalysed by UDPglucose--hexose-1-phosphate uridylyltransferase: GALT (110140069).
4) UDP-alpha-D-galactose <=> UDP-glucose. UDP-glucose <=> UDP-alpha-D-galactose (R00291, EC 5.1.3.2). Catalysed by UDP-glucose 4-epimerase: GALE (110125489).

[Further reactions]
* D-Galactose <=> Galactitol. D-Galactose + NADH + H+ <=> Galactitol + NAD+ (R01093, EC 1.1.1.21). Catalysed by aldehyde reductase: 110125857.
* D-Tagatose 6-phosphate <=> D-Tagatose 1,6-bisphosphate. D-Tagatose 6-phosphate + ATP <=> D-Tagatose 1,6-bisphosphate + ADP (R03236, EC 2.7.1.11). Catalysed by 6-phosphofructokinase 1: PFKL (110131148), PFKP (110132470), PFKM (110146767).
* D-Tagatose 6-phosphate <=> D-Tagatose 1,6-bisphosphate. CTP + D-Tagatose 6-phosphate <=> CDP + D-Tagatose 1,6-bisphosphate (R03237, EC 2.7.1.11). Catalysed by 6-phosphofructokinase 1: PFKL, PFKP, PFKM.
* D-Tagatose 6-phosphate <=> D-Tagatose 1,6-bisphosphate. UTP + D-Tagatose 6-phosphate <=> UDP + D-Tagatose 1,6-bisphosphate (R03238, EC 2.7.1.11). Catalysed by 6-phosphofructokinase 1: PFKL, PFKP, PFKM.
* D-Tagatose 6-phosphate <=> D-Tagatose 1,6-bisphosphate. ITP + D-Tagatose 6-phosphate <=> IDP + D-Tagatose 1,6-bisphosphate (R03239, EC 2.7.1.11). Catalysed by 6-phosphofructokinase 1: PFKL, PFKP, PFKM.
* D-Galactose <=> Galactitol. D-Galactose + NADPH + H+ <=> Galactitol + NADP+ (R01095, EC 1.1.1.21). Catalysed by aldehyde reductase: 110125857.
* UDP-alpha-D-galactose => Lactose. UDP-alpha-D-galactose + D-Glucose <=> UDP + Lactose (R00503, EC 2.4.1.22). Catalysed by alpha-lactalbumin: LALBA (110142271); beta-1,4-galactosyltransferase 1: B4GALT1 (110140280); beta-1,4-galactosyltransferase 2: B4GALT2 (110151377).
* Lactose => alpha-D-Glucose + D-Galactose. Lactose + H2O <=> alpha-D-Glucose + D-Galactose (R01678, EC 3.2.1.108, 3.2.1.23). Catalysed by lactase-phlorizin hydrolase: LCT (110128453); beta-galactosidase: GLB1 (110134213).
* alpha-D-Glucose <=> alpha-D-Glucose 6-phosphate. ATP + alpha-D-Glucose <=> ADP + alpha-D-Glucose 6-phosphate (R01786, EC 2.7.1.1, 2.7.1.2). Catalysed by hexokinase: HK3 (110125123), HKDC1 (110142305), HK2 (110150571), HK1 (110150740); glucokinase: GCK (110143206).
* alpha-D-Glucose 6-phosphate <=> alpha-D-Glucose. alpha-D-Glucose 6-phosphate + H2O <=> alpha-D-Glucose + Orthophosphate (R01788, EC 3.1.3.9). Catalysed by glucose-6-phosphatase: G6PC1 (110133839), G6PC3 (110134257), G6PC2 (110149903).
* alpha-D-Galactosyl-(1->3)-1D-myo-inositol <=> D-Galactose + myo-Inositol. alpha-D-Galactosyl-(1->3)-1D-myo-inositol + H2O <=> myo-Inositol + D-Galactose (R01194, EC 3.2.1.22). Catalysed by alpha-galactosidase: GLA (110124398).
* Raffinose => Sucrose. Raffinose + H2O <=> D-Galactose + Sucrose (R01103, EC 3.2.1.22). Catalysed by alpha-galactosidase: GLA.
* Sucrose => D-Glucose + D-Fructose. Sucrose + H2O <=> D-Fructose + D-Glucose (R00801, EC 3.2.1.10, 3.2.1.20, 3.2.1.48). Catalysed by sucrase-isomaltase: SI (110127890); maltase-glucoamylase: MGAM2 (110140368), MGAM (110148808); lysosomal alpha-glucosidase: GAA (110131644); neutral alpha-glucosidase C: GANC (110146111).
* Melibiose => D-Galactose + D-Glucose. Melibiose + H2O <=> D-Galactose + D-Glucose (R01101, EC 3.2.1.22). Catalysed by alpha-galactosidase: GLA.
* Stachyose => D-Galactose + Raffinose. Stachyose + H2O <=> Raffinose + D-Galactose (R03634, EC 3.2.1.22). Catalysed by alpha-galactosidase: GLA.
* D-Gal alpha 1->6D-Gal alpha 1->6D-Glucose => Melibiose + D-Galactose. D-Gal alpha 1->6D-Gal alpha 1->6D-Glucose + H2O <=> D-Galactose + Melibiose (R05549, EC 3.2.1.22). Catalysed by alpha-galactosidase: GLA.
* D-Glucose 1-phosphate <=> UDP-glucose. UTP + D-Glucose 1-phosphate <=> Diphosphate + UDP-glucose (R00289, EC 2.7.7.9). Catalysed by UTP--glucose-1-phosphate uridylyltransferase: UGP2 (110152462).
* D-Glucose 1-phosphate <=> alpha-D-Glucose 6-phosphate (R00959, EC 5.4.2.2). Catalysed by phosphoglucomutase: PGM1 (110132333); phosphoglucomutase / phosphopentomutase: PGM2 (110141598).
* 3-beta-D-Galactosyl-sn-glycerol <=> Glycerol + D-Galactose. 3-beta-D-Galactosyl-sn-glycerol + H2O <=> D-Galactose + Glycerol (R01104, EC 3.2.1.22). Catalysed by alpha-galactosidase: GLA.
* Epimelibiose <=> D-Mannose + D-Galactose. Epimelibiose + H2O <=> D-Mannose + D-Galactose (R01329, EC 3.2.1.22). Catalysed by alpha-galactosidase: GLA.
* Melibiitol <=> D-Sorbitol + D-Galactose. Melibiitol + H2O <=> D-Sorbitol + D-Galactose (R02926, EC 3.2.1.22). Catalysed by alpha-galactosidase: GLA.

[Modules complete in this genome]
* Galactose degradation, Leloir pathway, galactose => alpha-D-glucose-1P (M00632)
* UDP-Gal biosynthesis, Gal => UDP-Gal (M00554)
